Clusters of the STRING functional association network
Organism: Oryza barthii
Each line gives the genes, then the name.

A0A0D3ET33, A0A0D3ETM3, A0A0D3EXX8, A0A0D3F5F8, A0A0D3F6R6, A0A0D3F7H4, A0A0D3FCM2, A0A0D3FFD5, A0A0D3FGI2, A0A0D3FJ97, A0A0D3FJI3, A0A0D3FN14, A0A0D3FRX0, A0A0D3FWJ5, A0A0D3FZS3, A0A0D3G2A3, A0A0D3G8L0, A0A0D3GAB5, A0A0D3GGN2, A0A0D3GP13, A0A0D3GQ45, A0A0D3GRA3, A0A0D3GSU7, A0A0D3GTR6, A0A0D3H6S5, A0A0D3H8N1, A0A0D3HIA8, A0A0D3HUH1, A0A0D3HUH6 -> Mixed, incl. Domain of unknown function DUF4057, and Jacalin-like lectin domain, plant
A0A0D3ET33, A0A0D3ETM3, A0A0D3F5F8, A0A0D3F6R6, A0A0D3F7H4, A0A0D3FCM2, A0A0D3FFD5, A0A0D3FGI2, A0A0D3FJI3, A0A0D3FN14, A0A0D3FRX0, A0A0D3FWJ5, A0A0D3G2A3, A0A0D3GAB5, A0A0D3GGN2, A0A0D3GP13, A0A0D3GQ45, A0A0D3GSU7, A0A0D3H6S5, A0A0D3H8N1, A0A0D3HUH1, A0A0D3HUH6 -> Mixed, incl. Domain of unknown function DUF4057, and Jacalin-like lectin domain, plant
A0A0D3ET33, A0A0D3ETM3, A0A0D3F5F8, A0A0D3F6R6, A0A0D3FCM2, A0A0D3FGI2, A0A0D3FJI3, A0A0D3FN14, A0A0D3FRX0, A0A0D3GGN2, A0A0D3GP13, A0A0D3GQ45, A0A0D3GSU7, A0A0D3H6S5, A0A0D3HUH1 -> Mostly uncharacterized, incl. Ribosome associated membrane protein RAMP4, and Domain of unknown function DUF4057
A0A0D3ET33, A0A0D3ETM3, A0A0D3F5F8, A0A0D3FCM2, A0A0D3FGI2, A0A0D3FN14, A0A0D3GGN2, A0A0D3GP13, A0A0D3GQ45, A0A0D3GSU7 -> Mixed, incl. Ribosome associated membrane protein RAMP4, and Root cap
A0A0D3ET33, A0A0D3F5F8, A0A0D3FGI2, A0A0D3FN14, A0A0D3GP13 -> Mixed, incl. Jacalin-like lectin domain, plant, and Positive regulation of abscisic acid-activated signaling pathway
A0A0D3F2Z1, A0A0D3FL26, A0A0D3FZE0, A0A0D3GKI7, A0A0D3HST2 -> Response to photooxidative stress, and Plant protein of unknown function
A0A0D3F7H4, A0A0D3FFD5, A0A0D3FWJ5, A0A0D3G2A3, A0A0D3GAB5, A0A0D3H8N1, A0A0D3HUH6 -> Mixed, incl. tRNA (adenine) methyltransferase activity, and Methyltransferase small domain
A0A0D3EXX8, A0A0D3FJ97, A0A0D3FZS3, A0A0D3G8L0, A0A0D3GRA3, A0A0D3GTR6, A0A0D3HIA8 -> Mixed, incl. Domain of unknown function DUF4057, and Calcium-dependent protein binding
A0A0D3ENJ2, A0A0D3ETE6, A0A0D3ETY4, A0A0D3EZJ5, A0A0D3F1M6, A0A0D3FGC7, A0A0D3FQL7, A0A0D3FS67, A0A0D3G7F1, A0A0D3G7M3, A0A0D3GFJ0, A0A0D3GU53, A0A0D3GVY8, A0A0D3HM99 -> Mixed, incl. Mediator of RNA polymerase II transcription subunit 26a/b-like, and BRO1 domain-containing protein BROX
A0A0D3ENJ2, A0A0D3G7F1, A0A0D3G7M3, A0A0D3GFJ0, A0A0D3GVY8 -> Mixed, incl. E3 ubiquitin-protein ligase RFI2, and RNA demethylase ALKBH9B/ALKBH10B-like
A0A0D3EZJ5, A0A0D3FGC7, A0A0D3FQL7, A0A0D3FS67, A0A0D3GU53, A0A0D3HM99 -> Mixed, incl. BRO1 domain-containing protein BROX, and Regulation of glucose mediated signaling pathway
A0A0D3EUG1, A0A0D3FMW0, A0A0D3G076, A0A0D3G088, A0A0D3GZH8 -> Mixed, incl. Vacuolar proton-transporting V-type ATPase complex assembly, and Carboxypeptidase activity
A0A0D3EIP6, A0A0D3EVA7, A0A0D3F1Q7, A0A0D3F5D6, A0A0D3FB50, A0A0D3FTQ7, A0A0D3FY90, A0A0D3G0S2, A0A0D3GQL8, A0A0D3GSY9, A0A0D3H2B9, A0A0D3H5B2, A0A0D3HTG5 -> Mostly uncharacterized, incl. Quinolinate metabolic process, and Protein BIG GRAIN 1-like
A0A0D3FTQ7, A0A0D3FY90, A0A0D3GQL8, A0A0D3H5B2, A0A0D3HTG5 -> Mixed, incl. Quinolinate metabolic process, and Centromere complex assembly
A0A0D3EVA7, A0A0D3F1Q7, A0A0D3F5D6, A0A0D3G0S2, A0A0D3GSY9, A0A0D3H2B9 -> Mixed, incl. Programmed cell death protein 2, C-terminal, and Armadillo/beta-catenin-like repeat
A0A0D3ETB9, A0A0D3G4G2, A0A0D3G9U7, A0A0D3GHT1, A0A0D3HGG5 -> Mixed, incl. Protein of unknown function DUF863, plant, and Domain of unknown function DUF4005
A0A0D3EXT2, A0A0D3F1Z1, A0A0D3FC90, A0A0D3FFK9, A0A0D3GIN1, A0A0D3GIN2, A0A0D3GL54, A0A0D3GWM3, A0A0D3HCF1, A0A0D3HL96 -> Lumenal side of membrane, and Beta-L-arabinofuranosidase, GH127
A0A0D3EXT2, A0A0D3FFK9, A0A0D3GL54, A0A0D3GWM3, A0A0D3HL96 -> Lumenal side of membrane, and Leucine Rich repeats (2 copies)
A0A0D3ELG0, A0A0D3F8G6, A0A0D3FYT2, A0A0D3G2J3, A0A0D3HG61, A0A0D3HWB7 -> Mixed, incl. Protein of unknown function DUF674, and B3 domain-containing protein REM16-like
A0A0D3EIT8, A0A0D3EJE7, A0A0D3ELL9, A0A0D3EMX6, A0A0D3ENA5, A0A0D3ENA6, A0A0D3ENH4, A0A0D3ER72, A0A0D3ETM6, A0A0D3EXL7, A0A0D3F2T6, A0A0D3F521, A0A0D3F7A7, A0A0D3F857, A0A0D3FB29, A0A0D3FC88, A0A0D3FH83, A0A0D3FL14, A0A0D3FP71, A0A0D3FPE5, A0A0D3FRV3, A0A0D3FU27, A0A0D3FXB1, A0A0D3FYE4, A0A0D3G0Z7, A0A0D3G1H2, A0A0D3G1H6, A0A0D3G2Y2, A0A0D3G5Q4, A0A0D3G5U5, A0A0D3G9F8, A0A0D3G9J9, A0A0D3GBL6, A0A0D3GBU1, A0A0D3GKP1, A0A0D3GLF2, A0A0D3GPT0, A0A0D3GXH1, A0A0D3GXN5, A0A0D3H4Y6, A0A0D3H6A3, A0A0D3H7D5, A0A0D3H8U7, A0A0D3H9F5, A0A0D3HA24, A0A0D3HA44, A0A0D3HA47, A0A0D3HA48, A0A0D3HG31, A0A0D3HJ08, A0A0D3HKQ2, A0A0D3HL36, A0A0D3HNS6, A0A0D3HPK3, A0A0D3HSF2, A0A0D3HSQ1, A0A0D3HU40, A0A0D3HVD3 -> Peptidase C1A, and Circadian rhythm - plant
A0A0D3EIT8, A0A0D3ELL9, A0A0D3EMX6, A0A0D3ENA5, A0A0D3ENA6, A0A0D3ENH4, A0A0D3ER72, A0A0D3EXL7, A0A0D3F2T6, A0A0D3F521, A0A0D3F7A7, A0A0D3F857, A0A0D3FC88, A0A0D3FH83, A0A0D3FL14, A0A0D3FP71, A0A0D3FPE5, A0A0D3FU27, A0A0D3FXB1, A0A0D3FYE4, A0A0D3G0Z7, A0A0D3G1H2, A0A0D3G1H6, A0A0D3G2Y2, A0A0D3G5Q4, A0A0D3G5U5, A0A0D3G9F8, A0A0D3G9J9, A0A0D3GBL6, A0A0D3GBU1, A0A0D3GKP1, A0A0D3GLF2, A0A0D3GPT0, A0A0D3GXH1, A0A0D3GXN5, A0A0D3H4Y6, A0A0D3H6A3, A0A0D3H7D5, A0A0D3H8U7, A0A0D3H9F5, A0A0D3HA24, A0A0D3HA47, A0A0D3HA48, A0A0D3HG31, A0A0D3HJ08, A0A0D3HKQ2, A0A0D3HL36, A0A0D3HNS6, A0A0D3HPK3, A0A0D3HSF2, A0A0D3HSQ1, A0A0D3HU40, A0A0D3HVD3 -> Mixed, incl. Peptidase C1A, and Phosphatidylethanolamine-binding, conserved site
A0A0D3EIT8, A0A0D3ELL9, A0A0D3EMX6, A0A0D3ENA6, A0A0D3ENH4, A0A0D3ER72, A0A0D3EXL7, A0A0D3F2T6, A0A0D3F521, A0A0D3F7A7, A0A0D3F857, A0A0D3FC88, A0A0D3FH83, A0A0D3FL14, A0A0D3FP71, A0A0D3FPE5, A0A0D3FU27, A0A0D3FXB1, A0A0D3FYE4, A0A0D3G0Z7, A0A0D3G1H2, A0A0D3G1H6, A0A0D3G5Q4, A0A0D3G5U5, A0A0D3G9F8, A0A0D3G9J9, A0A0D3GBL6, A0A0D3GBU1, A0A0D3GKP1, A0A0D3GLF2, A0A0D3GPT0, A0A0D3GXH1, A0A0D3GXN5, A0A0D3H6A3, A0A0D3H7D5, A0A0D3H8U7, A0A0D3H9F5, A0A0D3HA24, A0A0D3HA47, A0A0D3HKQ2, A0A0D3HL36, A0A0D3HNS6, A0A0D3HPK3, A0A0D3HSF2, A0A0D3HSQ1, A0A0D3HU40, A0A0D3HVD3 -> Mixed, incl. Peptidase C1A, and Phosphatidylethanolamine-binding, conserved site
A0A0D3EIT8, A0A0D3EMX6, A0A0D3ENA6, A0A0D3ENH4, A0A0D3F2T6, A0A0D3F7A7, A0A0D3FC88, A0A0D3FH83, A0A0D3FL14, A0A0D3FP71, A0A0D3FPE5, A0A0D3FXB1, A0A0D3G0Z7, A0A0D3G1H2, A0A0D3G1H6, A0A0D3G5Q4, A0A0D3G9F8, A0A0D3G9J9, A0A0D3GKP1, A0A0D3GLF2, A0A0D3GPT0, A0A0D3GXH1, A0A0D3GXN5, A0A0D3H8U7, A0A0D3H9F5, A0A0D3HKQ2, A0A0D3HL36, A0A0D3HNS6, A0A0D3HPK3, A0A0D3HSQ1, A0A0D3HVD3 -> Mixed, incl. Papain family cysteine protease, and Phosphatidylethanolamine-binding, conserved site
A0A0D3EIT8, A0A0D3EMX6, A0A0D3ENA6, A0A0D3ENH4, A0A0D3F2T6, A0A0D3F7A7, A0A0D3FC88, A0A0D3FH83, A0A0D3FL14, A0A0D3FPE5, A0A0D3FXB1, A0A0D3G0Z7, A0A0D3G1H2, A0A0D3G1H6, A0A0D3G5Q4, A0A0D3G9J9, A0A0D3GKP1, A0A0D3GPT0, A0A0D3GXH1, A0A0D3GXN5, A0A0D3H9F5, A0A0D3HKQ2, A0A0D3HL36, A0A0D3HNS6, A0A0D3HPK3, A0A0D3HVD3 -> Granulin, and Circadian rhythm - plant
A0A0D3EIT8, A0A0D3EMX6, A0A0D3ENA6, A0A0D3ENH4, A0A0D3F2T6, A0A0D3FH83, A0A0D3FPE5, A0A0D3FXB1, A0A0D3G0Z7, A0A0D3G1H2, A0A0D3G1H6, A0A0D3G5Q4, A0A0D3G9J9, A0A0D3GKP1, A0A0D3GPT0, A0A0D3GXH1, A0A0D3GXN5, A0A0D3H9F5, A0A0D3HNS6, A0A0D3HPK3, A0A0D3HVD3 -> Mixed, incl. Granulin, and Galactose oxidase, central domain
A0A0D3EIT8, A0A0D3EMX6, A0A0D3ENH4, A0A0D3FH83, A0A0D3FPE5, A0A0D3G0Z7, A0A0D3G1H2, A0A0D3G1H6, A0A0D3G5Q4, A0A0D3G9J9, A0A0D3GKP1, A0A0D3GPT0, A0A0D3H9F5, A0A0D3HNS6, A0A0D3HPK3, A0A0D3HVD3 -> Mixed, incl. Granulin, and Cyclophilin-like domain superfamily
A0A0D3ENH4, A0A0D3FH83, A0A0D3FPE5, A0A0D3G0Z7, A0A0D3G1H2, A0A0D3G1H6, A0A0D3G5Q4, A0A0D3G9J9, A0A0D3GPT0, A0A0D3H9F5, A0A0D3HNS6 -> Mixed, incl. Granulin, and YggU-like superfamily
A0A0D3ENH4, A0A0D3G0Z7, A0A0D3G1H2, A0A0D3G1H6, A0A0D3G9J9 -> Granulin
A0A0D3ELL9, A0A0D3ER72, A0A0D3EXL7, A0A0D3F857, A0A0D3FU27, A0A0D3FYE4, A0A0D3GBU1, A0A0D3H7D5 -> Asparaginyl endopeptidase, and Cysteine peptidase, histidine active site
A0A0D3EVL0, A0A0D3FZM2, A0A0D3G636, A0A0D3HB42, A0A0D3HBN7 -> Mixed, incl. Heat shock protein 21-like, and Protein of unknown function DUF674
A0A0D3EQF9, A0A0D3ET74, A0A0D3GBI8, A0A0D3GPK3, A0A0D3HA46, A0A0D3HJ04, A0A0D3HJS8, A0A0D3HKN5 -> Mixed, incl. Leucine Rich Repeat, and Serpin superfamily, domain 1
A0A0D3EK02, A0A0D3EL39, A0A0D3EM54, A0A0D3EQU5, A0A0D3ERB5, A0A0D3EUE6, A0A0D3EZ71, A0A0D3F9P0, A0A0D3FKQ7, A0A0D3FL84, A0A0D3FT08, A0A0D3FW69, A0A0D3FYB9, A0A0D3FYC0, A0A0D3G678, A0A0D3G8T2, A0A0D3G942, A0A0D3G963, A0A0D3G9N7, A0A0D3GFS5, A0A0D3GKV4, A0A0D3GLW8, A0A0D3GPN4, A0A0D3GRY0, A0A0D3GTF4, A0A0D3GTF5, A0A0D3GX81, A0A0D3GY64, A0A0D3GY75, A0A0D3GZ20, A0A0D3GZP5, A0A0D3H146, A0A0D3H6R7, A0A0D3H7L0, A0A0D3H8H6, A0A0D3HG33, A0A0D3HJS2, A0A0D3HJV1, A0A0D3HJV7, A0A0D3HJV9, A0A0D3HJW0, A0A0D3HJZ0, A0A0D3HKB3, A0A0D3HL41, A0A0D3HNC5, A0A0D3HNK3, A0A0D3HQL1, A0A0D3HV34, A0A0D3HV35, A0A0D3HV52, A0A0D3HX12 -> Mixed, incl. Serpin superfamily, domain 2, and Cathepsin propeptide inhibitor domain (I29)
A0A0D3EM54, A0A0D3EUE6, A0A0D3EZ71, A0A0D3F9P0, A0A0D3FKQ7, A0A0D3FL84, A0A0D3FT08, A0A0D3FW69, A0A0D3FYB9, A0A0D3FYC0, A0A0D3G942, A0A0D3G963, A0A0D3G9N7, A0A0D3GFS5, A0A0D3GLW8, A0A0D3GPN4, A0A0D3GRY0, A0A0D3GTF4, A0A0D3GTF5, A0A0D3GX81, A0A0D3GY64, A0A0D3GY75, A0A0D3GZ20, A0A0D3GZP5, A0A0D3H146, A0A0D3H6R7, A0A0D3H7L0, A0A0D3H8H6, A0A0D3HG33, A0A0D3HJS2, A0A0D3HJV1, A0A0D3HJV7, A0A0D3HJV9, A0A0D3HJW0, A0A0D3HL41, A0A0D3HNC5, A0A0D3HNK3, A0A0D3HV34, A0A0D3HV35, A0A0D3HV52 -> Mixed, incl. Serpin superfamily, domain 2, and Cathepsin propeptide inhibitor domain (I29)
A0A0D3EM54, A0A0D3EUE6, A0A0D3EZ71, A0A0D3F9P0, A0A0D3FL84, A0A0D3FT08, A0A0D3FYB9, A0A0D3FYC0, A0A0D3G942, A0A0D3G963, A0A0D3G9N7, A0A0D3GFS5, A0A0D3GLW8, A0A0D3GRY0, A0A0D3GTF4, A0A0D3GTF5, A0A0D3GX81, A0A0D3GY64, A0A0D3GY75, A0A0D3GZ20, A0A0D3GZP5, A0A0D3H146, A0A0D3H7L0, A0A0D3HG33, A0A0D3HJV7, A0A0D3HJV9, A0A0D3HJW0, A0A0D3HL41, A0A0D3HNC5, A0A0D3HNK3, A0A0D3HV34, A0A0D3HV52 -> Mixed, incl. Serpin superfamily, domain 2, and Cathepsin propeptide inhibitor domain (I29)
A0A0D3EUE6, A0A0D3EZ71, A0A0D3FL84, A0A0D3FT08, A0A0D3FYB9, A0A0D3FYC0, A0A0D3G963, A0A0D3G9N7, A0A0D3GFS5, A0A0D3GLW8, A0A0D3GRY0, A0A0D3GTF4, A0A0D3GTF5, A0A0D3GX81, A0A0D3GY75, A0A0D3GZP5, A0A0D3H7L0, A0A0D3HG33, A0A0D3HJV7, A0A0D3HJV9, A0A0D3HL41, A0A0D3HNC5, A0A0D3HV34, A0A0D3HV52 -> Mixed, incl. Serpin superfamily, domain 2, and Programmed cell death involved in cell development
A0A0D3EUE6, A0A0D3EZ71, A0A0D3FL84, A0A0D3FT08, A0A0D3FYB9, A0A0D3FYC0, A0A0D3GLW8, A0A0D3GRY0, A0A0D3GTF5, A0A0D3GZP5, A0A0D3H7L0, A0A0D3HG33, A0A0D3HJV9, A0A0D3HL41, A0A0D3HNC5, A0A0D3HV34 -> Mixed, incl. Serpin superfamily, domain 2, and Programmed cell death involved in cell development
A0A0D3EUE6, A0A0D3EZ71, A0A0D3FT08, A0A0D3FYB9, A0A0D3FYC0, A0A0D3GRY0, A0A0D3GZP5, A0A0D3HG33, A0A0D3HNC5, A0A0D3HV34 -> Mixed, incl. Serpin superfamily, domain 2, and Senescence-associated vacuole
A0A0D3EZ71, A0A0D3FYB9, A0A0D3GRY0, A0A0D3GZP5, A0A0D3HNC5 -> Serpin superfamily, domain 2, and Programmed cell death involved in cell development
A0A0D3EUE6, A0A0D3FT08, A0A0D3FYC0, A0A0D3HG33, A0A0D3HV34 -> Mixed, incl. Senescence-associated vacuole, and Serpin, conserved site
A0A0D3ETX1, A0A0D3EV30, A0A0D3EV32, A0A0D3FDU3, A0A0D3FP08, A0A0D3FSC9, A0A0D3FSH0, A0A0D3FZ25, A0A0D3GB38, A0A0D3GIH0, A0A0D3GP42, A0A0D3GXR9, A0A0D3HB43, A0A0D3HNA4, A0A0D3HNE0, A0A0D3HNF6, A0A0D3HRL4, A0A0D3HUN4 -> Mostly uncharacterized, incl. Protein of unknown function (DUF677), and FCS-Like Zinc finger 8/MARD1
